Oxidative phosphorylation in Gellertiella hungarica

Class: Energy metabolism. Proteins placed by automatic annotation (unreviewed entries).

Member: cytochrome-c oxidase (EC 7.1.1.9). Genes: GGR23_001614 (A0A7W6J471), GGR23_004198 (A0A7W6J8W8)
  4 Fe(II)-[cytochrome c] + O2 + 8 H(+)(in) = 4 Fe(III)-[cytochrome c] + 2 H2O + 4 H(+)(out) [RHEA:11436]
Other members. Genes: GGR23_004201 (A0A7W6J8Z0)
